LEFTY2
Organism: Homo sapiens
Evidence: text mining, prediction, high-throughput screens or automatic expansion of pathway diagrams; not curated as such by hand
Identifier: O00292
Protein name: Left-right determination factor 2

Text-mined or predicted regulation:
1. PITX2 (Pituitary homeobox 2) induces transcription of LEFTY2 [GEREDB; PMID 10662647, 18222420]
2. DLX5 (Homeobox protein DLX-5) induces transcription of LEFTY2 [ExTRI; PMID 17068183]
3. EOMES (Eomesodermin homolog) induces transcription of LEFTY2 [ExTRI; PMID 17068183]
4. FOXO1 (Forkhead box protein O1) induces transcription of LEFTY2 [TFactS, DoRothEA confidence D; PMID 17609436]
5. GATA6 (Transcription factor GATA-6) induces transcription of LEFTY2 [ExTRI; PMID 17068183]
6. HLX (H2.0-like homeobox protein) induces transcription of LEFTY2 [ExTRI; PMID 17068183]
7. HSF1 (Heat shock factor protein 1) induces transcription of LEFTY2 [GEREDB; PMID 12646161]
8. ID2 (DNA-binding protein inhibitor ID-2) induces transcription of LEFTY2 [ExTRI; PMID 17068183]
9. TBX18 (T-box transcription factor TBX18) induces transcription of LEFTY2 [ExTRI; PMID 17068183]
10. TBXT (T-box transcription factor T) induces transcription of LEFTY2 [ExTRI; PMID 17068183]
11. ZFP42 (Zinc finger protein 42 homolog) induces transcription of LEFTY2 [ExTRI; PMID 17068183]
12. Transcription factors without a cited paper, each regulates transcription of LEFTY2: SMAD4 [ReMap, DoRothEA confidence D]; ZNF263 [PAZAR, DoRothEA confidence D]